Quinolate metabolism in Danionella cerebrum

Class: Secondary metabolite metabolism. Proteins placed by automatic annotation (unreviewed entries).

Member: aminocarboxymuconate-semialdehyde decarboxylase (EC 4.1.1.45). Genes: DNTS_016363 (A0A553N1H4)
  (2Z,4Z)-2-amino-3-carboxymuconate 6-semialdehyde + H(+) = 2-aminomuconate 6-semialdehyde + CO2 [RHEA:16557]
